Organism: Oryza sativa ssp. indica
Source: MapMan bin assignment (PLAZA 5.0)

Activities (40):
OsR498G0100487800.01, OsR498G0100488600.01, OsR498G0100675400.01, OsR498G0100990800.01, OsR498G0102167000.01, OsR498G0202878900.01, OsR498G0202909800.01, OsR498G0203646900.01, OsR498G0204432800.01, OsR498G0305102600.01, OsR498G0305419200.01, OsR498G0305487000.01, OsR498G0305538400.01, OsR498G0306091200.01, OsR498G0306537300.01, OsR498G0306566200.01, OsR498G0307009500.01, OsR498G0409012200.01, OsR498G0409041500.01, OsR498G0409325300.01, OsR498G0510107300.01, OsR498G0510790800.01, OsR498G0511092900.01, OsR498G0611862900.01, OsR498G0611962200.01,
OsR498G0613333200.01, OsR498G0714558200.01, OsR498G0714772200.01, OsR498G0816099200.01, OsR498G0816314700.01, OsR498G0916678000.01, OsR498G0917326800.01, OsR498G0917643500.01, OsR498G0917764300.01, OsR498G1019207500.01, OsR498G1120774000.01, OsR498G1221622500.01, OsR498G1221671000.01, OsR498G1221951100.01, OsR498G1221999600.01

Protein kinase complex (12):
OsR498G0510773500.01 OsR498G0305126900.01 OsR498G0102734300.01 OsR498G0305096900.01 OsR498G0102507600.01 OsR498G0816229000.01 OsR498G0202873300.01 OsR498G1019259600.01 OsR498G0204253300.01 OsR498G0816453300.01 OsR498G0408798300.01 OsR498G0612552700.01

Protein kinase inhibitor activities (14):
OsR498G0204821100.01, OsR498G1018884800.01, OsR498G0611849600.01, OsR498G0202901600.01, OsR498G1120504700.01, OsR498G0816464400.01, OsR498G0307294500.01, OsR498G1119333300.01, OsR498G0306026300.01, OsR498G0203648500.01, OsR498G0305197100.01, OsR498G0613104200.01, OsR498G1220830600.01, OsR498G0102316500.01

MapMan bin: Cell cycle organisation > cell cycle control > cyclin-dependent regulation
Identifier: 13.1.1
Parent bin: Cell cycle organisation > cell cycle control
Child terms with annotated genes: Cell cycle organisation > cell cycle control > cyclin-dependent regulation > cyclin activities (40); Cell cycle organisation > cell cycle control > cyclin-dependent regulation > cyclin-dependent protein kinase complex (12); Cell cycle organisation > cell cycle control > cyclin-dependent regulation > cyclin-dependent protein kinase inhibitor activities (14)
